# Protein translocation > nucleus > nucleocytoplasmic transport > nuclear pore complex (NPC) > cytoplasmic filaments > nucleoporin (NUP214)

Organism: Eucalyptus grandis
Source: MapMan bin assignment (PLAZA 5.0)

Genes assigned to this bin (3):
- Eucgr.J01744
- LOC104422327 (nuclear pore complex protein NUP214)
- LOC104423777 (nuclear pore complex protein NUP214)

Identifier: 23.5.1.1.7.1
Parent bin: Protein translocation > nucleus > nucleocytoplasmic transport > nuclear pore complex (NPC) > cytoplasmic filaments
